EMBL GEMs Thermodesulfobacterium hydrogeniphilum DSM 14290: NAD Metabolism
Organism: Thermodesulfobacterium hydrogeniphilum DSM 14290
5 reactions and 2 genes.
The model file names no subsystems; reactions are grouped by the subsystem or pathway that their identifiers have in BiGG, VMH, KEGG or MetaCyc, so a group may be only a fragment of its pathway.

1. Nicotinamide ribonucleotide phosphohydrolase (NMNHYD), EC 3.1.3.5
   H2O + NMN → Phosphate + N Ribosylnicotinamide C11H15N2O5  (cytosol)
   Genes: WP_038056844.1

2. Purine nucleoside phosphorylase (PNP), EC 2.4.2.1
   Phosphate + N Ribosylnicotinamide C11H15N2O5 ⇌ H+ + Nicotinamide + Alpha-D-Ribose 1-phosphate  (cytosol)
   Genes: WP_038056150.1

3. Nucleotide phosphatase (NP1), EC 2.4.2.1
   H+ + Nicotinate + Alpha-D-Ribose 1-phosphate → Phosphate + Nicotinate D-ribonucleoside  (cytosol)
   Genes: WP_038056150.1

4. Nicotinate D-ribonucleotide synthase (ATP) (NICRNS), EC 2.7.1.173
   ATP + Nicotinate D-ribonucleoside → ADP + H+ + Nicotinate D-ribonucleotide  (cytosol)

5. 5'-nucleotidase (NT5C), EC 3.1.3.5
   H2O + Nicotinate D-ribonucleotide → Phosphate + Nicotinate D-ribonucleoside  (cytosol)
   Genes: WP_038056844.1